# Valine, leucine and isoleucine degradation - Candidatus Sulfuricurvum sp. RIFRC-1
KEGG pathway sulr00280
Organism: Candidatus Sulfuricurvum sp. RIFRC-1 (Prokaryotes > Bacteria > Campylobacterota > Sulfuricurvum)
The steps and any description are KEGG's general ones. This genome's genes are matched to them by orthology.
Class: Metabolism > Amino acid metabolism

Reactions
* L-Leucine <=> 4-Methyl-2-oxopentanoate. L-Leucine + 2-Oxoglutarate <=> 4-Methyl-2-oxopentanoate + L-Glutamate (R01090, EC 2.6.1.42). Catalysed by branched-chain amino acid aminotransferase: B649_00970.
* L-Valine <=> 3-Methyl-2-oxobutanoic acid. L-Valine + 2-Oxoglutarate <=> 3-Methyl-2-oxobutanoic acid + L-Glutamate (R01214, EC 2.6.1.42). Catalysed by branched-chain amino acid aminotransferase: B649_00970.
* L-Isoleucine <=> (S)-3-Methyl-2-oxopentanoic acid. L-Isoleucine + 2-Oxoglutarate <=> (S)-3-Methyl-2-oxopentanoic acid + L-Glutamate (R02199, EC 2.6.1.42). Catalysed by branched-chain amino acid aminotransferase: B649_00970.
